A KEGG organism pathway
Organism: Formicincola oecophyllae (Prokaryotes > Bacteria > Alphaproteobacteria > Formicincola)
The steps and any description are KEGG's general ones. This genome's genes are matched to them by orthology.

[Interactions and regulation (reference wiring, genes placed by orthology)]
beta-Lactam antibiotics inhibits E3E12_02965 [mrcA], mrdA, E3E12_00985 [ftsI] and the complex of E3E12_01985 [acrB]/E3E12_03765 [acrB] + E3E12_01980 [acrA]/E3E12_03770 [acrA] + E3E12_01780 [oprM]/E3E12_01975 [oprM]/E3E12_03760 [oprM].

[Genes]
E3E12_01980: efflux RND transporter periplasmic adaptor subunit [K03585]
E3E12_03770: efflux RND transporter periplasmic adaptor subunit [K03585]
E3E12_01985: efflux RND transporter permease subunit [K18138]
E3E12_03765: efflux RND transporter permease subunit [K18138]
E3E12_01780: efflux transporter outer membrane subunit [K18139]
E3E12_01975: efflux transporter outer membrane subunit [K18139]
E3E12_03760: efflux transporter outer membrane subunit [K18139]
E3E12_02965: PBP1A family penicillin-binding protein [K05366; EC 2.4.99.28, 3.4.16.4]
mrdA (E3E12_06175): penicillin-binding protein 2 [K05515; EC 3.4.16.4]
E3E12_00985: penicillin-binding protein 2 [K03587; EC 3.4.16.4]

The pathway described above: beta-Lactam resistance - Formicincola oecophyllae
KEGG pathway swf01501
Class: Human Diseases > Drug resistance: antimicrobial
